A KEGG organism pathway
Organism: Clostridium beijerinckii NCIMB 8052 (Prokaryotes > Bacteria > Clostridia > Clostridium)
Projected from a reference pathway through KEGG orthologs, so not all of it need apply to this organism.

[Reaction sequence 1]
Step 1: D-Glyceraldehyde 3-phosphate + Pyruvate <=> 1-Deoxy-D-xylulose 5-phosphate. Pyruvate + D-Glyceraldehyde 3-phosphate <=> 1-Deoxy-D-xylulose 5-phosphate + CO2 (R05636, EC 2.2.1.7). Catalysed by 1-deoxy-D-xylulose-5-phosphate synthase: Cbei_1706.
Step 2: 1-Deoxy-D-xylulose 5-phosphate => 2-C-Methyl-D-erythritol 4-phosphate. 2-C-Methyl-D-erythritol 4-phosphate + NADP+ <=> 1-Deoxy-D-xylulose 5-phosphate + NADPH + H+ (R05688, EC 1.1.1.267). Catalysed by 1-deoxy-D-xylulose-5-phosphate reductoisomerase: Cbei_1195.
Step 3: 2-C-Methyl-D-erythritol 4-phosphate => 4-(Cytidine 5'-diphospho)-2-C-methyl-D-erythritol. 2-C-Methyl-D-erythritol 4-phosphate + CTP <=> 4-(Cytidine 5'-diphospho)-2-C-methyl-D-erythritol + Diphosphate (R05633, EC 2.7.7.60). Catalysed by 2-C-methyl-D-erythritol 4-phosphate cytidylyltransferase: Cbei_0129.
Step 4: 4-(Cytidine 5'-diphospho)-2-C-methyl-D-erythritol => 2-Phospho-4-(cytidine 5'-diphospho)-2-C-methyl-D-erythritol. 4-(Cytidine 5'-diphospho)-2-C-methyl-D-erythritol + ATP <=> 2-Phospho-4-(cytidine 5'-diphospho)-2-C-methyl-D-erythritol + ADP (R05634, EC 2.7.1.148). Catalysed by 4-diphosphocytidyl-2-C-methyl-D-erythritol kinase: Cbei_0394.
Step 5: 2-Phospho-4-(cytidine 5'-diphospho)-2-C-methyl-D-erythritol => 2-C-Methyl-D-erythritol 2,4-cyclodiphosphate. 2-Phospho-4-(cytidine 5'-diphospho)-2-C-methyl-D-erythritol <=> 2-C-Methyl-D-erythritol 2,4-cyclodiphosphate + CMP (R05637, EC 4.6.1.12). Catalysed by 2-C-methyl-D-erythritol 2,4-cyclodiphosphate synthase: Cbei_0297.
Step 6: 2-C-Methyl-D-erythritol 2,4-cyclodiphosphate => 1-Hydroxy-2-methyl-2-butenyl 4-diphosphate. 2-C-Methyl-D-erythritol 2,4-cyclodiphosphate + 2 Reduced ferredoxin <=> 1-Hydroxy-2-methyl-2-butenyl 4-diphosphate + H2O + 2 Oxidized ferredoxin (R08689, EC 1.17.7.1). Catalysed by (E)-4-hydroxy-3-methylbut-2-enyl-diphosphate synthase: Cbei_1197. Alternatively: 1-Hydroxy-2-methyl-2-butenyl 4-diphosphate + H2O + Oxidized flavodoxin <=> 2-C-Methyl-D-erythritol 2,4-cyclodiphosphate + Reduced flavodoxin (R10859, EC 1.17.7.3). Catalysed by (E)-4-hydroxy-3-methylbut-2-enyl-diphosphate synthase: Cbei_1197.
Step 7: 1-Hydroxy-2-methyl-2-butenyl 4-diphosphate => Isopentenyl diphosphate. 1-Hydroxy-2-methyl-2-butenyl 4-diphosphate + 2 Reduced ferredoxin + 2 H+ <=> Isopentenyl diphosphate + 2 Oxidized ferredoxin + H2O (R05884, EC 1.17.7.4). Catalysed by 4-hydroxy-3-methylbut-2-en-1-yl diphosphate reductase: Cbei_2545.
Step 8: Isopentenyl diphosphate <=> Dimethylallyl diphosphate (R01123, EC 5.3.3.2). Catalysed by isopentenyl-diphosphate Delta-isomerase: Cbei_3081.

[Reaction sequence 2]
Step 1: Dimethylallyl diphosphate + Isopentenyl diphosphate => Geranyl diphosphate. Dimethylallyl diphosphate + Isopentenyl diphosphate <=> Diphosphate + Geranyl diphosphate (R01658, EC 2.5.1.1). Catalysed by geranylgeranyl diphosphate synthase, type II: Cbei_1705.
Step 2: Geranyl diphosphate + Isopentenyl diphosphate => trans,trans-Farnesyl diphosphate. Geranyl diphosphate + Isopentenyl diphosphate <=> Diphosphate + trans,trans-Farnesyl diphosphate (R02003, EC 2.5.1.10). Catalysed by geranylgeranyl diphosphate synthase, type II: Cbei_1705.
Step 3: trans,trans-Farnesyl diphosphate + Isopentenyl diphosphate => Geranylgeranyl diphosphate. trans,trans-Farnesyl diphosphate + Isopentenyl diphosphate <=> Diphosphate + Geranylgeranyl diphosphate (R02061, EC 2.5.1.29). Catalysed by geranylgeranyl diphosphate synthase, type II: Cbei_1705.

[Further reactions]
  Acetyl-CoA <=> Acetoacetyl-CoA. 2 Acetyl-CoA <=> CoA + Acetoacetyl-CoA (R00238, EC 2.3.1.9). Catalysed by acetyl-CoA C-acetyltransferase: Cbei_0411, Cbei_3630.
  1-Hydroxy-2-methyl-2-butenyl 4-diphosphate => Dimethylallyl diphosphate. Dimethylallyl diphosphate + 2 Oxidized ferredoxin + H2O <=> 1-Hydroxy-2-methyl-2-butenyl 4-diphosphate + 2 Reduced ferredoxin + 2 H+ (R08210, EC 1.17.7.4). Catalysed by 4-hydroxy-3-methylbut-2-en-1-yl diphosphate reductase: Cbei_2545.
  trans,trans-Farnesyl diphosphate => di-trans,poly-cis-Undecaprenyl diphosphate. trans,trans-Farnesyl diphosphate + 8 Isopentenyl diphosphate <=> di-trans,poly-cis-Undecaprenyl diphosphate + 8 Diphosphate (R06447, EC 2.5.1.31). Catalysed by undecaprenyl diphosphate synthase: Cbei_1192, Cbei_1282.
  trans,trans-Farnesyl diphosphate => all-trans-Octaprenyl diphosphate. trans,trans-Farnesyl diphosphate + 5 Isopentenyl diphosphate <=> all-trans-Octaprenyl diphosphate + 5 Diphosphate (R09248, EC 2.5.1.90). Catalysed by octaprenyl-diphosphate synthase: Cbei_2969.

[Compounds on the reference map, across all species]
Pyruvate; Acetyl-CoA; D-Glyceraldehyde 3-phosphate; Isopentenyl diphosphate; Dimethylallyl diphosphate; Acetoacetyl-CoA; Geranyl diphosphate; Geranylgeranyl diphosphate; (S)-3-Hydroxy-3-methylglutaryl-CoA; (R)-Mevalonate; trans,trans-Farnesyl diphosphate; (R)-5-Phosphomevalonate; (2E,6E)-Farnesol; (R)-5-Diphosphomevalonate; all-trans-Hexaprenyl diphosphate; cis-1,4-Polyisoprene; 2-trans,6-trans-Farnesal; all-trans-Nonaprenyl diphosphate; all-trans-Octaprenyl diphosphate; all-trans-Heptaprenyl diphosphate; Protein C-terminal S-farnesyl-L-cysteine; di-trans,poly-cis-Undecaprenyl diphosphate; Protein C-terminal S-farnesyl-L-cysteine methyl ester; Phytyl diphosphate; ditrans,polycis-Polyprenyl diphosphate; Polyprenol; 2-C-Methyl-D-erythritol 4-phosphate; 4-(Cytidine 5'-diphospho)-2-C-methyl-D-erythritol; 2-Phospho-4-(cytidine 5'-diphospho)-2-C-methyl-D-erythritol; 1-Deoxy-D-xylulose 5-phosphate; 2-C-Methyl-D-erythritol 2,4-cyclodiphosphate; 1-Hydroxy-2-methyl-2-butenyl 4-diphosphate; Isoprene; 2-cis,6-trans-Farnesyl diphosphate; all-trans-Decaprenyl diphosphate; trans,octacis-Decaprenyl diphosphate; Farnesylcysteine; 2-cis,6-cis-Farnesyl diphosphate; tritrans,heptacis-Undecaprenyl diphosphate; trans,polycis-Polyprenyl diphosphate; S-Farnesyl protein; trans,trans-Farnesyl phosphate; Isopentenyl phosphate; (R)-Mevalonate 3-phosphate; (R)-Mevalonate 3,5-bisphosphate; trans-Anhydromevalonate 5-phosphate

This pathway is Terpenoid backbone biosynthesis - Clostridium beijerinckii NCIMB 8052.
KEGG pathway cbe00900
Class: Metabolism > Metabolism of terpenoids and polyketides

Terpenoids, also known as isoprenoids, are a large class of natural products consisting of isoprene (C5) units. There are two biosynthetic pathways, the mevalonate pathway and the non-mevalonate pathway or the MEP/DOXP pathway, for the terpenoid building blocks: isopentenyl diphosphate (IPP) and dimethylallyl diphosphate (DMAPP). The action of prenyltransferases then generates higher-order building blocks: geranyl diphosphate (GPP), farsenyl diphosphate (FPP), and geranylgeranyl diphosphate (GGPP), which are the precursors of monoterpenoids (C10), sesquiterpenoids (C15), and diterpenoids (C20), respectively. Condensation of these building blocks gives rise to the precursors of sterols (C30) and carotenoids (C40). The MEP/DOXP pathway is absent in higher animals and fungi, but in green plants the MEP/DOXP and mevalonate pathways co-exist in separate cellular compartments. The MEP/DOXP pathway, operating in the plastids, is responsible for the formation of essential oil monoterpenes and linalyl acetate, some sesquiterpenes, diterpenes, and carotenoids and phytol. The mevalonate pathway, operating in the cytosol, gives rise to triterpenes, sterols, and most sesquiterpenes.

[Modules complete in this genome]
  C10-C20 isoprenoid biosynthesis, bacteria (M00364)
  C5 isoprenoid biosynthesis, non-mevalonate pathway (M00096)

[Related pathways]
  Glycolysis / Gluconeogenesis; Ubiquinone and other terpenoid-quinone biosynthesis; Cysteine and methionine metabolism
